# Lysine degradation - Pseudotamlana carrageenivorans
KEGG pathway taj00310
Organism: Pseudotamlana carrageenivorans (Prokaryotes > Bacteria > Bacteroidota > Pseudotamlana)
Genes are placed on KEGG's reference pathway by orthology. The organism may not use every step.
Class: Metabolism > Amino acid metabolism

## Reactions
5-Oxopentanoate <=> Glutarate. 5-Oxopentanoate + NAD+ + H2O <=> Glutarate + NADH + H+ (R02401, EC 1.2.1.20). Catalysed by succinate-semialdehyde dehydrogenase / glutarate-semialdehyde dehydrogenase: C1A40_03240, C1A40_08330.
Glutaryl-CoA => Crotonoyl-CoA. Glutaryl-CoA + Electron-transferring flavoprotein <=> Crotonoyl-CoA + Reduced electron-transferring flavoprotein + CO2 (R02488, EC 1.3.8.6). Catalysed by glutaryl-CoA dehydrogenase: C1A40_08080.
Acetoacetyl-CoA => Acetyl-CoA. 2 Acetyl-CoA <=> CoA + Acetoacetyl-CoA (R00238, EC 2.3.1.9). Catalysed by acetyl-CoA C-acetyltransferase: C1A40_12390.
L-2-Aminoadipate 6-semialdehyde <=> L-2-Aminoadipate (R13037). Catalysed by L-aminoadipate-semialdehyde dehydrogenase: C1A40_07705.
[Dihydrolipoyllysine-residue succinyltransferase] S-glutaryldihydrolipoyllysine => Glutaryl-CoA. Glutaryl-CoA + Enzyme N6-(dihydrolipoyl)lysine <=> CoA + [Dihydrolipoyllysine-residue succinyltransferase] S-glutaryldihydrolipoyllysine (R02571, EC 2.3.1.61). Catalysed by 2-oxoglutarate dehydrogenase E2 component (dihydrolipoamide succinyltransferase): C1A40_01690, C1A40_07940.
Enzyme N6-(dihydrolipoyl)lysine => Enzyme N6-(lipoyl)lysine. Enzyme N6-(dihydrolipoyl)lysine + NAD+ <=> Enzyme N6-(lipoyl)lysine + NADH + H+ (R07618, EC 1.8.1.4). Catalysed by dihydrolipoyl dehydrogenase: lpdA (C1A40_12335), lpdA (C1A40_16760).
4-Trimethylammoniobutanal => 4-Trimethylammoniobutanoate. 4-Trimethylammoniobutanal + NAD+ + H2O <=> 4-Trimethylammoniobutanoate + NADH + H+ (R03283, EC 1.2.1.3). Catalysed by aldehyde dehydrogenase (NAD+): C1A40_11625.
